L-serine biosynthesis in Polymorphobacter multimanifer

Class: Amino-acid biosynthesis. Proteins placed by automatic annotation (unreviewed entries).

Sub-pathway: L-serine from 3-phospho-D-glycerate
Step 1 of 3: phosphoglycerate dehydrogenase (EC 1.1.1.95). Genes: FHS79_002015 (A0A841L5G0)
  (2R)-3-phosphoglycerate + NAD(+) = 3-phosphooxypyruvate + NADH + H(+) [RHEA:12641]
Step 2 of 3: phosphoserine transaminase (EC 2.6.1.52). Genes: FHS79_002016 (A0A841LDF0)
  O-phospho-L-serine + 2-oxoglutarate = 3-phosphooxypyruvate + L-glutamate [RHEA:14329]
Step 3 of 3: phosphoserine phosphatase (EC 3.1.3.3). Genes: FHS79_001216 (A0A841L363)
  O-phospho-D-serine + H2O = D-serine + phosphate [RHEA:24873]
  O-phospho-L-serine + H2O = L-serine + phosphate [RHEA:21208]
